# Base excision repair - Mycolicibacterium mucogenicum
KEGG pathway mmuc03410
Organism: Mycolicibacterium mucogenicum (Prokaryotes > Bacteria > Actinomycetota > Mycolicibacterium)
Projected from a reference pathway through KEGG orthologs, so not all of it need apply to this organism.
Only part of this genome's gene assignments is listed here.
Class: Genetic Information Processing > Replication and repair

Base excision repair (BER) is the predominant DNA damage repair pathway for the processing of small base lesions, derived from oxidation and alkylation damages. BER is normally defined as DNA repair initiated by lesion-specific DNA glycosylases and completed by either of the two sub-pathways: short-patch BER where only one nucleotide is replaced and long-patch BER where 2-13 nucleotides are replaced. Each sub-pathway of BER relies on the formation of protein complexes that assemble at the site of the DNA lesion and facilitate repair in a coordinated fashion. This process of complex formation appears to provide an increase in specificity and efficiency to the BER pathway, thereby facilitating the maintenance of genome integrity by preventing the accumulation of highly toxic repair intermediates.

Genes:
- xth (C1S78_024530): exodeoxyribonuclease III [K01142; EC 3.1.11.2]
- ligA (C1S78_010505): DNA ligase (NAD+) [K01972; EC 6.5.1.2]
- polA (C1S78_016820): DNA polymerase I [K02335; EC 2.7.7.7]
- C1S78_016465: DNA-3-methyladenine glycosylase [K03652; EC 3.2.2.21]
- nth (C1S78_026650): endonuclease III [K10773; EC 3.2.2.-, 4.2.99.18]
